A KEGG organism pathway
Organism: Oryx dammah (scimitar-horned oryx) (Eukaryotes > Animals > Mammals > Artiodactyla)
Projected from a reference pathway through KEGG orthologs, so not all of it need apply to this organism.

Interactions and regulation (reference wiring, genes placed by orthology):
- Key: -> activation, -| inhibition, => induced expression, =| repressed expression, --- binding, -+- dissociation, ..> indirect effect, -/- lost interaction, ... state change.
- The complex of ATRIP + ATR phosphorylates FANCM, FANCA, FANCG and FANCI
- FANCM --- FAAP24; 120880200 [APITD1]
- FAAP24 --- TELO2
- TELO2 -> ATR
- ATR phosphorylates BRCA1
- the complex of USP1 + WDR48 -| FANCL
- The complex of FANCM + FANCG + FANCL + FAAP100 + FANCA + FANCB + 120880200 [APITD1] + FANCC + FAAP24 + HES1 + FANCE + FANCF ubiquitinates FANCI and FANCD2
- FANCD2 -> BRCA2; FAN1
- BRCA2 -> RAD51
- FAN1 -> the complex of MLH1 + PMS2
- the complex of BLM + RMI1 + RMI2 + TOP3A/TOP3B --- FANCM; RPA1 group (RPA1, RPA2, RPA3, RPA4, 120861572 [RFA1], 120873651 [RFA2])
- BRIP1 --- the complex of PALB2 + BRCA2
- BRIP1 -> the complex of MLH1 + PMS2
- the complex of PALB2 + BRCA2 -> RAD51C

Genes:
- REV3L (120862491): DNA polymerase zeta [K02350; EC 2.7.7.7]
- TOP3A (120867395): DNA topoisomerase III [K03165; EC 5.6.2.1]
- TOP3B (120871317): DNA topoisomerase III [K03165; EC 5.6.2.1]
- POLH (120870075): DNA polymerase eta [K03509; EC 2.7.7.7]
- POLI (120880975): DNA polymerase iota [K03510; EC 2.7.7.7]
- REV1 (120883588): DNA repair protein REV1 [K03515; EC 2.7.7.-]
- RAD51 (120853203): DNA repair protein RAD51 homolog 1 [K04482]
- HES1 (120883528): hairy and enhancer of split 1 [K06054]
- ATR (120858185): serine/threonine-protein kinase ATR [K06640; EC 2.7.11.1]
- 120861572: replication factor A1 [K07466]
- RPA1 (120866217): replication factor A1 [K07466]
- MLH1 (120867840): DNA mismatch repair protein MLH1 [K08734]
- BRCA2 (120883138): breast cancer 2 susceptibility protein [K08775]
- MUS81 (120874650): crossover junction endonuclease MUS81 [K08991; EC 3.1.22.-]
- SLX4 (120874256): structure-specific endonuclease subunit SLX4 (BTB/POZ domain-containing protein 12) [K10484]
- BRCA1 (120867062): breast cancer type 1 susceptibility protein [K10605; EC 2.3.2.27]
- FANCL (120851840): E3 ubiquitin-protein ligase FANCL [K10606; EC 2.3.2.27]
- RPA2 (120855150): replication factor A2 [K10739]
- 120873651: replication factor A2 [K10739]
- RPA3 (120877988): replication factor A3 [K10740]
- RPA4 (120881727): replication factor A4 [K10741]
- ERCC4 (120874860): DNA excision repair protein ERCC-4 [K10848; EC 3.1.-.-]
- ERCC1 (120872321): DNA excision repair protein ERCC-1 [K10849]
- PMS2 (120856065): DNA mismatch repair protein PMS2 [K10858]
- RAD51C (120866460): RAD51-like protein 2 [K10870]
- 120882304: probable crossover junction endonuclease EME2 [K10883]
- FANCA (120872931): fanconi anemia group A protein [K10888]
- FANCB (120881714): fanconi anemia group B protein [K10889]
- FANCC (120867029): fanconi anemia group C protein [K10890]
- FANCD2 (120867696): fanconi anemia group D2 protein [K10891]
- FANCE (120870223): fanconi anemia group E protein [K10892]
- FANCF (120874294): fanconi anemia group F protein [K10893]
- FANCG (120877933): fanconi anemia group G protein [K10894]
- FANCI (120875638): fanconi anemia group I protein [K10895]
- FANCM (120875028): fanconi anemia group M protein [K10896]
- PALB2 (120876141): partner and localizer of BRCA2 [K10897]
- FAAP24 (120872649): fanconi anemia-associated protein [K10898]
- BLM (120875580): bloom syndrome protein [K10901; EC 5.6.2.4]
- ATRIP (120868225): ATR interacting protein [K10905]
- RMI1 (120866740): RecQ-mediated genome instability protein 1 [K10990]
- FAAP100 (120866859): fanconi anemia core complex 100 kDa subunit [K10993]
- TELO2 (120882295): telomere length regulation protein [K11137]
- 120880200: centromere protein S [K11511]
- USP1 (120857059): ubiquitin carboxyl-terminal hydrolase 1 [K11832; EC 3.4.19.12]
- SLX1A (120877242): structure-specific endonuclease subunit SLX1 [K15078; EC 3.6.1.-]
- WDR48 (120867810): WD repeat-containing protein 48 [K15361]
- BRIP1 (120866680): fanconi anemia group J protein [K15362; EC 5.6.2.3]
- FAN1 (120875531): fanconi-associated nuclease 1 [K15363; EC 3.1.21.-, 3.1.4.1]
- RMI2 (120855779): RecQ-mediated genome instability protein 2 [K15365]
- POLN (120861636): DNA polymerase nu [K16618; EC 2.7.7.7]
- 120861827: DNA polymerase nu [K16618; EC 2.7.7.7]

Name of this pathway: Fanconi anemia pathway - Oryx dammah (scimitar-horned oryx)
KEGG pathway oda03460
Class: Genetic Information Processing > Replication and repair

The Fanconi anemia pathway is required for the efficient repair of damaged DNA, especially interstrand cross-links (ICLs). DNA ICL is directly recognized by FANCM and associated proteins, that recruit the FA core complex. The FA core complex monoubiquitinates FANCD2 and FANCI. The monoubiquitinated FANCD2/FANCI becomes an active form and interacts with a series of DNA repair proteins and facilitates downstream repair pathways. Fanconi anemia is caused by mutations in one of at least 13 FA genes and is characterized by congenital growth abnormalities, bone marrow failure and cancer predisposition.
